One subsystem of EMBL GEMs Desulfohalobium retbaense DSM 5692, a genome-scale metabolic model of Desulfohalobium retbaense DSM 5692: 12 reactions and 10 genes.
The model file names no subsystems; reactions are grouped by the subsystem or pathway that their identifiers have in BiGG, VMH, KEGG or MetaCyc, so a group may be only a fragment of its pathway.

1. Sedoheptulose 1,7-bisphosphate D-glyceraldehyde-3-phosphate-lyase, EC 4.1.2.13
   Sedoheptulose 1,7-bisphosphate ⇌ Dihydroxyacetone phosphate + D-Erythrose 4-phosphate  (cytosol)
   Genes: WP_015752732.1

2. Transaldolase, EC 2.2.1.2
   Glyceraldehyde 3-phosphate + Sedoheptulose 7-phosphate ⇌ D-Erythrose 4-phosphate + D-Fructose 6-phosphate  (cytosol)
   Genes: WP_015751785.1

3. Transketolase, EC 2.2.1.1
   D-Erythrose 4-phosphate + D-Xylulose 5-phosphate ⇌ D-Fructose 6-phosphate + Glyceraldehyde 3-phosphate  (cytosol)
   Genes: WP_015751300.1 or WP_015752177.1

4. Transketolase, EC 2.2.1.1
   Alpha-D-Ribose 5-phosphate + D-Xylulose 5-phosphate ⇌ Glyceraldehyde 3-phosphate + Sedoheptulose 7-phosphate  (cytosol)
   Genes: WP_015751300.1 or WP_015752177.1

5. Glucose 6-phosphate dehydrogenase, EC 1.1.1.49
   D-Glucose 6-phosphate + NADP+ ⇌ 6-phospho-D-glucono-1,5-lactone + H+ + NADPH  (cytosol)
   Genes: WP_015752903.1

6. 6-phosphogluconolactonase, EC 3.1.1.31
   6-phospho-D-glucono-1,5-lactone + H2O → 6-Phospho-D-gluconate + H+  (cytosol)
   Genes: WP_015752904.1

7. Phosphogluconate dehydrogenase, EC 1.1.1.44
   6-Phospho-D-gluconate + NADP+ → CO2 + NADPH + D-Ribulose 5-phosphate  (cytosol)
   Genes: WP_015752902.1

8. Ribulose 5-phosphate 3-epimerase, EC 5.1.3.1
   D-Ribulose 5-phosphate ⇌ D-Xylulose 5-phosphate  (cytosol)
   Genes: WP_015752384.1

9. Ribose-5-phosphate isomerase, EC 5.3.1.6
   Alpha-D-Ribose 5-phosphate ⇌ D-Ribulose 5-phosphate  (cytosol)
   Genes: WP_015751301.1

10. Glucose 6 phosphate isomerase, EC 5.3.1.9
   D-Glucose 6-phosphate ⇌ Beta D glucose 6 phosphate  (cytosol)

11. Beta-D-Glucose-6-phosphate NADP+ 1-oxoreductase, EC 1.1.1.49
   NADP+ + Beta D glucose 6 phosphate → 6-phospho-D-glucono-1,5-lactone + H+ + NADPH  (cytosol)
   Genes: WP_015752903.1

12. Sedoheptulose-bisphosphatase, EC 3.1.3.37
   H2O + Sedoheptulose 1,7-bisphosphate → Phosphate + Sedoheptulose 7-phosphate  (cytosol)
   Genes: WP_015752337.1

Subsystem: Pentose phosphate pathway